EMBL GEMs Ureaplasma diversum NCTC 246: Methionine Metabolism
Organism: Ureaplasma diversum NCTC 246
7 reactions and 5 genes.
The model file names no subsystems; reactions are grouped by the subsystem or pathway that their identifiers have in BiGG, VMH, KEGG or MetaCyc, so a group may be only a fragment of its pathway.

reaction | equation | compartment | EC | gene rule | PMID
AHCYSNS: S-adenosylhomocysteine nucleosidase | S-Adenosyl-L-homocysteine + H2O -> Adenine + S-Ribosyl-L-homocysteine | cytosol | 3.2.2.9 | WP_038101890.1 | -
CYTOM: Cytosine 5 methyltransferase | S-Adenosyl-L-methionine + Cytosine <-> S-Adenosyl-L-homocysteine + H+ + 5-Methylcytosine | cytosol | 2.1.1.37 | WP_038103582.1 | -
METAT: Methionine adenosyltransferase | ATP + H2O + L-Methionine -> S-Adenosyl-L-methionine + Phosphate + Diphosphate | cytosol | 2.5.1.6 | WP_038103549.1 | -
METOX1s: Methionine oxidation (spontaneous) | Hydrogen peroxide + L-Methionine -> H2O + L-Methionine Sulfoxide | cytosol | - | none (spontaneous) | -
METSOXR1: L-methionine-S-oxide reductase | L-Methionine Sulfoxide + Reduced thioredoxin -> H2O + L-Methionine + Oxidized thioredoxin | cytosol | 1.8.4.14 | WP_038102987.1 or (WP_038102484.1 and WP_038102987.1) | -
METOX2s: Methionine oxidation 2 (spontaneous) | Hydrogen peroxide + L-Methionine -> H2O + L-methionine-R-sulfoxide | cytosol | - | none (spontaneous) | -
METSOXR2: L-methionine-R-sulfoxide reductase | L-methionine-R-sulfoxide + Reduced thioredoxin -> H2O + L-Methionine + Oxidized thioredoxin | cytosol | 1.8.4.14 | WP_038102987.1 | -

Genes: WP_038101890.1, WP_038103582.1, WP_038103549.1, WP_038102987.1, WP_038102484.1